One subsystem of EMBL GEMs Steroidobacter denitrificans DSM 18526, a genome-scale metabolic model of Steroidobacter denitrificans DSM 18526: 84 reactions and 51 genes.
The model file names no subsystems; reactions are grouped by the subsystem or pathway that their identifiers have in BiGG, VMH, KEGG or MetaCyc, so a group may be only a fragment of its pathway.

1. Adenylate kinase, EC 2.7.4.3
   AMP + ATP <=> 2 ADP  (cytosol)
   Genes: WP_066922745.1

2. Adentylate kinase (GTP), EC 2.7.4.4
   AMP + GTP <=> ADP + GDP  (cytosol)
   Genes: WP_066922745.1

3. Adenylate cyclase, EC 4.6.1.1
   ATP => CAMP + Diphosphate  (cytosol)
   Genes: WP_066919094.1 or WP_066920511.1

4. 3',5'-cyclic-nucleotide phosphodiesterase, EC 3.1.4.53
   CAMP + H2O => AMP + H+  (cytosol)
   Genes: WP_066917907.1 or WP_066918609.1 or WP_066919069.1 or WP_083536919.1

5. Adenine phosphoribosyltransferase, EC 2.4.2.8
   Adenine + 5-Phospho-alpha-D-ribose 1-diphosphate => AMP + Diphosphate  (cytosol)
   Genes: WP_066920417.1

6. Ap4A synthetase, EC 2.7.7
   2 ATP + H+ => P1,P4-Bis(5'-adenosyl) tetraphosphate + Diphosphate  (cytosol)
   Genes: WP_066923137.1

7. Ap4A hydrolase, EC 3.6.1.41
   P1,P4-Bis(5'-adenosyl) tetraphosphate + H2O => 2 ADP + 2 H+  (cytosol)
   Genes: WP_066919630.1

8. ATP amine hydrolysis (spontaneous), EC 3.5.4.18
   ATP + H+ + H2O => ITP + Ammonium  (cytosol)
   Genes: none (spontaneous)

9. Adentylate kinase (ITP)
   AMP + ITP <=> ADP + IDP  (cytosol)
   Genes: WP_066922745.1

10. Nucleoside-triphosphatase (ITP), EC 3.6.1.5
   H2O + ITP => H+ + IDP + Phosphate  (cytosol)
   Genes: WP_066920536.1

11. Nucleoside triphosphate pyrophosphorylase (itp), EC 3.6.1.8
   H2O + ITP => H+ + IMP + Diphosphate  (cytosol)
   Genes: WP_066922245.1

12. 5'-nucleotidase (IMP), EC 3.1.3.5
   H2O + IMP => Inosine + Phosphate  (cytosol)
   Genes: WP_066920682.1

13. Insosine kinase, EC 2.7.1.73
   ATP + Inosine => ADP + H+ + IMP  (cytosol)

14. Cytosine deaminase, EC 3.5.4.1
   Cytosine + H+ + H2O => Ammonium + Uracil  (cytosol)
   Genes: WP_083537242.1

15. Deoxyuridine phosphorylase, EC 2.4.2.4
   Deoxyuridine + Phosphate <=> 2-Deoxy-D-ribose 1-phosphate + Uracil  (cytosol)
   Genes: WP_066922013.1

16. Purine-nucleoside phosphorylase (Deoxyguanosine), EC 2.4.2.4
   Deoxyguanosine + Phosphate <=> 2-Deoxy-D-ribose 1-phosphate + Guanine  (cytosol)

17. Purine-nucleoside phosphorylase (Deoxyinosine), EC 2.4.2.4
   Deoxyinosine + Phosphate <=> 2-Deoxy-D-ribose 1-phosphate + Hypoxanthine  (cytosol)

18. Thymidine phosphorylase, EC 2.4.2.4
   Phosphate + Thymidine <=> 2-Deoxy-D-ribose 1-phosphate + Thymine  (cytosol)
   Genes: WP_066922013.1

19. Hypoxanthine dehydrogenase, EC 1.17.1.4
   H2O + Hypoxanthine + Nicotinamide adenine dinucleotide => H+ + Nicotinamide adenine dinucleotide - reduced + Xanthine  (cytosol)
   Genes: WP_066919655.1 or WP_066921397.1 or WP_083536403.1

20. Xanthine dehydrogenase, EC 1.17.1.4
   H2O + Nicotinamide adenine dinucleotide + Xanthine => H+ + Nicotinamide adenine dinucleotide - reduced + Urate  (cytosol)
   Genes: WP_066919655.1 or WP_066921397.1 or WP_083536403.1

21. Purine-nucleoside phosphorylase (Guanosine), EC 2.4.2.15
   Guanosine + Phosphate <=> Guanine + Alpha-D-Ribose 1-phosphate  (cytosol)

22. Cytidylate kinase (CMP), EC 2.7.4.25
   ATP + CMP <=> ADP + CDP  (cytosol)
   Genes: WP_066919893.1

23. Nucleoside-diphosphate kinase (ATP:CDP), EC 2.7.4.6
   ATP + CDP <=> ADP + CTP  (cytosol)
   Genes: WP_066922930.1

24. Nucleoside-triphosphatase (CTP), EC 3.6.1.5
   CTP + H2O => CDP + H+ + Phosphate  (cytosol)
   Genes: WP_066920536.1

25. Ribonucleoside-diphosphate reductase (CDP), EC 1.17.4.1
   CDP + Reduced thioredoxin => DCDP + H2O + Oxidized thioredoxin  (cytosol)
   Genes: WP_066918000.1 or WP_066921548.1

26. Cytidylate kinase (dCMP), EC 2.7.4.25
   ATP + DCMP <=> ADP + DCDP  (cytosol)
   Genes: WP_066919893.1

27. Nucleoside-diphosphate kinase (ATP:dCDP), EC 2.7.4.6
   ATP + DCDP <=> ADP + DCTP  (cytosol)
   Genes: WP_066922930.1

28. DCTP deaminase, EC 3.5.4.13
   DCTP + H+ + H2O => DUTP + Ammonium  (cytosol)
   Genes: WP_066918949.1

29. DUTP diphosphatase, EC 3.6.1.23
   DUTP + H2O => DUMP + H+ + Diphosphate  (cytosol)
   Genes: WP_083537290.1

30. 5'-nucleotidase (dUMP), EC 3.1.3.89
   DUMP + H2O => Deoxyuridine + Phosphate  (cytosol)
   Genes: WP_066918130.1 or WP_066920682.1

31. Deoxyuridine kinase (ATP:Deoxyuridine), EC 2.7.1.21
   ATP + Deoxyuridine => ADP + DUMP + H+  (cytosol)

32. Thymidylate synthase, EC 2.1.1.45
   DUMP + 5,10-Methylenetetrahydrofolate => 7,8-Dihydrofolate + DTMP  (cytosol)
   Genes: WP_066917874.1 or WP_066919622.1

33. DTMP kinase, EC 2.7.4.9
   ATP + DTMP <=> ADP + DTDP  (cytosol)
   Genes: WP_083536582.1

34. Nucleoside-diphosphate kinase (ATP:dTDP), EC 2.7.4.6
   ATP + DTDP <=> ADP + DTTP  (cytosol)
   Genes: WP_066922930.1

35. Nucleoside triphosphate pyrophosphorylase (dttp), EC 3.6.1.19
   DTTP + H2O => DTMP + H+ + Diphosphate  (cytosol)
   Genes: WP_066920254.1

36. 5'-nucleotidase (dTMP), EC 3.1.3.89
   DTMP + H2O => Phosphate + Thymidine  (cytosol)
   Genes: WP_066918130.1 or WP_066920682.1

37. Uridylate kinase (dUMP), EC 2.7.4.9
   ATP + DUMP <=> ADP + DUDP  (cytosol)
   Genes: WP_083536678.1

38. Nucleoside-diphosphate kinase (ATP:dUDP), EC 2.7.4.6
   ATP + DUDP <=> ADP + DUTP  (cytosol)
   Genes: WP_066922930.1

39. Nucleoside triphosphate pyrophosphorylase (dctp), EC 3.6.1.65
   DCTP + H2O => DCMP + H+ + Diphosphate  (cytosol)
   Genes: WP_066918193.1 or WP_066920254.1

40. 5'-nucleotidase (dCMP), EC 3.1.3.89
   DCMP + H2O => Deoxycytidine + Phosphate  (cytosol)
   Genes: WP_066920682.1

41. Nucleoside triphosphate pyrophosphorylase (ctp), EC 3.6.1.8
   CTP + H2O => CMP + H+ + Diphosphate  (cytosol)
   Genes: WP_066918193.1 or WP_066920254.1

42. Ribonucleoside triphosphate reductase  CTP, EC 1.17.4.2
   CTP + Reduced thioredoxin => DCTP + H2O + Oxidized thioredoxin  (cytosol)
   Genes: WP_066921901.1

43. Diguanylate cyclase
   2 GTP => 2 Diphosphate + Cyclic diguanosine monophosphate  (cytosol)
   Genes: WP_066918177.1 or WP_066918558.1 or WP_066918584.1 or WP_066918649.1 or WP_066920080.1 or WP_066920247.1 or WP_066922094.1 or WP_083536350.1 or WP_083536697.1 or WP_083536742.1 or WP_083536917.1 or WP_083536919.1 or WP_083536921.1 or WP_083537260.1

44. GTP amine hydrolysis (spontaneous)
   GTP + H+ + H2O => Ammonium + XTP  (cytosol)
   Genes: none (spontaneous)

45. Nucleoside triphosphate pyrophosphorylase (xtp), EC 3.6.1.66
   H2O + XTP => H+ + Diphosphate + Xanthosine 5'-phosphate  (cytosol)
   Genes: WP_066922245.1

46. 5'-nucleotidase (XMP), EC 3.1.3.5
   H2O + Xanthosine 5'-phosphate => Phosphate + Xanthosine  (cytosol)
   Genes: WP_066920682.1

47. Guanylate cyclase, EC 4.6.1.2
   GTP => 3',5'-Cyclic GMP + Diphosphate  (cytosol)
   Genes: WP_066919094.1

48. 3',5'-cyclic-nucleotide phosphodiesterase, EC 3.1.4.35
   3',5'-Cyclic GMP + H2O => GMP + H+  (cytosol)
   Genes: WP_066917907.1 or WP_066918609.1 or WP_066919069.1

49. Guanylate kinase (GMP:ATP), EC 2.7.4.8
   ATP + GMP <=> ADP + GDP  (cytosol)
   Genes: WP_066922259.1

50. 5'-nucleotidase (GMP), EC 3.1.3.5
   GMP + H2O => Guanosine + Phosphate  (cytosol)
   Genes: WP_066920682.1

51. Linear diguanylate phosphodiesterase
   H2O + 5-Phosphoguanylyl(3->5)guanosine => 2 GMP + H+  (cytosol)

52. Nucleoside-diphosphate kinase (ATP:GDP), EC 2.7.4.6
   ATP + GDP <=> ADP + GTP  (cytosol)
   Genes: WP_066922930.1

53. Nucleoside-diphosphate kinase (ATP:UDP), EC 2.7.4.6
   ATP + UDP <=> ADP + UTP  (cytosol)
   Genes: WP_066922930.1

54. Nucleoside triphosphate pyrophosphorylase (utp), EC 3.6.1.8
   H2O + UTP => H+ + Diphosphate + UMP  (cytosol)
   Genes: WP_066920254.1

55. 5'-nucleotidase (UMP), EC 3.1.3.5
   H2O + UMP => Phosphate + Uridine  (cytosol)
   Genes: WP_066918130.1 or WP_066920682.1

56. Uridine kinase  ATPUridine, EC 2.7.1.48
   ATP + Uridine => ADP + H+ + UMP  (cytosol)

57. UMP kinase, EC 2.7.4.4
   ATP + UMP <=> ADP + UDP  (cytosol)
   Genes: WP_066919893.1 or WP_083536678.1

58. Ribonucleoside triphosphate reductase  UTP, EC 1.17.4.2
   Reduced thioredoxin + UTP => DUTP + H2O + Oxidized thioredoxin  (cytosol)
   Genes: WP_066921901.1

59. Nicotinate-nucleotide adenylyltransferase, EC 2.7.7.18
   ATP + H+ + Nicotinate D-ribonucleotide <=> Deamino-NAD+ + Diphosphate  (cytosol)
   Genes: WP_066919527.1 or WP_066919606.1

60. 5'-nucleotidase (CMP), EC 3.1.3.91
   CMP + H2O => Cytidine + Phosphate  (cytosol)
   Genes: WP_066920682.1

61. Cytidine deaminase, EC 3.5.4.5
   Cytidine + H+ + H2O => Ammonium + Uridine  (cytosol)

62. 5'-nucleotidase (AMP), EC 3.1.3.5
   AMP + H2O => Adenosine + Phosphate  (cytosol)
   Genes: WP_066920682.1

63. Adenosine kinase, EC 2.7.1.74
   Adenosine + ATP => ADP + AMP + H+  (cytosol)
   Genes: WP_066918244.1 or WP_066922745.1

64. Nucleoside-triphosphatase (GTP), EC 3.6.5.6
   GTP + H2O => GDP + H+ + Phosphate  (cytosol)
   Genes: WP_066920536.1

65. Nucleoside triphosphate pyrophosphorylase (gtp), EC 3.6.1.8
   GTP + H2O => GMP + H+ + Diphosphate  (cytosol)
   Genes: WP_066920254.1

66. Nucleoside triphosphate pyrophosphorylase (atp), EC 3.6.1.8
   ATP + H2O => AMP + H+ + Diphosphate  (cytosol)
   Genes: WP_066920254.1

67. Ribonucleoside-diphosphate reductase (ADP), EC 1.17.4.1
   ADP + Reduced thioredoxin => DADP + H2O + Oxidized thioredoxin  (cytosol)
   Genes: WP_066918000.1 or WP_066921548.1

68. Deoxyadenylate kinase, EC 2.7.4.3
   ATP + DAMP <=> ADP + DADP  (cytosol)
   Genes: WP_066922640.1 or WP_066922745.1

69. Nucleoside-diphosphate kinase (ATP:dADP), EC 2.7.4.6
   ATP + DADP <=> ADP + DATP  (cytosol)
   Genes: WP_066922930.1

70. DATP amine hydrolysis (spontaneous)
   DATP + H+ + H2O => DITP + Ammonium  (cytosol)
   Genes: none (spontaneous)

71. Nucleoside triphosphate pyrophosphorylase (ditp), EC 3.6.1.66
   DITP + H2O => DIMP + H+ + Diphosphate  (cytosol)
   Genes: WP_066922245.1

72. 5'-nucleotidase (dIMP)
   DIMP + H2O => Deoxyinosine + Phosphate  (cytosol)
   Genes: WP_066920682.1

73. Nucleoside triphosphate pyrophosphorylase (datp), EC 3.6.1.19
   DATP + H2O => DAMP + H+ + Diphosphate  (cytosol)
   Genes: WP_066920254.1

74. 5'-nucleotidase (dAMP), EC 3.1.3.89
   DAMP + H2O => Deoxyadenosine + Phosphate  (cytosol)
   Genes: WP_066920682.1

75. Ribonucleoside-diphosphate reductase (GDP), EC 1.17.4.1
   GDP + Reduced thioredoxin => DGDP + H2O + Oxidized thioredoxin  (cytosol)
   Genes: WP_066918000.1 or WP_066921548.1

76. Deoxyguanylate kinase (dGMP:ATP), EC 2.7.4.8
   ATP + DGMP <=> ADP + DGDP  (cytosol)
   Genes: WP_066922259.1

77. Nucleoside-diphosphate kinase (ATP:dGDP), EC 2.7.4.6
   ATP + DGDP <=> ADP + DGTP  (cytosol)
   Genes: WP_066922930.1

78. Nucleoside triphosphate pyrophosphorylase (dgtp), EC 3.6.1.19
   DGTP + H2O => DGMP + H+ + Diphosphate  (cytosol)
   Genes: WP_066920254.1

79. 5'-nucleotidase (dGMP), EC 3.1.3.89
   DGMP + H2O => Deoxyguanosine + Phosphate  (cytosol)
   Genes: WP_066920682.1

80. Nucleoside triphosphate tripolyhydrolase, EC 3.1.5.1
   DGTP + H2O => Deoxyguanosine + Inorganic triphosphate  (cytosol)
   Genes: WP_066922223.1

81. Ribonucleoside-diphosphate reductase (UDP), EC 1.17.4.1
   Reduced thioredoxin + UDP => DUDP + H2O + Oxidized thioredoxin  (cytosol)
   Genes: WP_066918000.1 or WP_066921548.1

82. Ribonucleoside triphosphate reductase  ATP, EC 1.17.4.2
   ATP + Reduced thioredoxin => DATP + H2O + Oxidized thioredoxin  (cytosol)
   Genes: WP_066921901.1

83. Ribonucleoside-triphosphate reductase (ATP) (flavodoxin)
   ATP + Flavodoxin (reduced) - obsolete => DATP + H2O + Flavodoxin (oxidized) - obsolete  (cytosol)

84. Ribonucleoside triphosphate reductase  GTP, EC 1.17.4.2
   GTP + Reduced thioredoxin => DGTP + H2O + Oxidized thioredoxin  (cytosol)
   Genes: WP_066921901.1

Subsystem: Nucleotide Salvage Pathway